Pathway: Glutathione metabolism - Tenacibaculum pacificus
KEGG pathway tpac00480
Organism: Tenacibaculum pacificus (Prokaryotes > Bacteria > Bacteroidota > Tenacibaculum)
Derived from the reference map by orthology, which does not show that the pathway is active here.
Class: Metabolism > Metabolism of other amino acids

Reactions:
* Glutathione => Glutathione disulfide. Hydrogen peroxide + 2 Glutathione <=> Glutathione disulfide + 2 H2O (R00274, EC 1.11.1.9). Catalysed by glutathione peroxidase: PG913_01935, PG913_02075.
* Cys-Gly => Glycine + L-Cysteine. Cys-Gly + H2O <=> L-Cysteine + Glycine (R00899, EC 3.4.11.2, 3.4.13.-). Catalysed by aminopeptidase N: PG913_07515; dipeptidase D: PG913_07840.
* R-S-Cysteinylglycine => S-Substituted L-cysteine + Glycine. R-S-Cysteinylglycine + H2O <=> S-Substituted L-cysteine + Glycine (R04951, EC 3.4.11.2, 3.4.13.-). Catalysed by aminopeptidase N: PG913_07515; dipeptidase D: PG913_07840.
* NADP+ => NADPH. Isocitrate + NADP+ <=> 2-Oxoglutarate + CO2 + NADPH + H+ (R00267, EC 1.1.1.42). Catalysed by isocitrate dehydrogenase: PG913_07900.
* NADP+ => NADPH. beta-D-Glucose 6-phosphate + NADP+ <=> D-Glucono-1,5-lactone 6-phosphate + NADPH + H+ (R02736, EC 1.1.1.363, 1.1.1.49). Catalysed by glucose-6-phosphate 1-dehydrogenase: zwf (PG913_01555).
* Putrescine => Spermidine. S-Adenosylmethioninamine + Putrescine <=> 5'-Methylthioadenosine + Spermidine (R01920, EC 2.5.1.16). Catalysed by spermidine synthase: PG913_09570.
* Cadaverine => Aminopropylcadaverine. S-Adenosylmethioninamine + Cadaverine <=> 5'-Methylthioadenosine + Aminopropylcadaverine (R08359, EC 2.5.1.16). Catalysed by spermidine synthase: PG913_09570.
